Organism: Anthoceros agrestis
Source: MapMan bin assignment (PLAZA 5.0)

Genes assigned to this bin (1):
- AagrBONN_evm.TU.Sc2ySwM_117.2728

MapMan bin: RNA biosynthesis > RNA polymerase II-dependent transcription > RNA polymerase-II assembly and nuclear import > nuclear import factor (RIMA)
Identifier: 15.3.1.2
Parent bin: RNA biosynthesis > RNA polymerase II-dependent transcription > RNA polymerase-II assembly and nuclear import
